A KEGG organism pathway
Organism: Capsicum annuum (peppers) (Eukaryotes > Plants > Eudicots > Nightshade family)
Projected from a reference pathway through KEGG orthologs, so not all of it need apply to this organism.

[Reaction sequence 1 (genes listed for only part of it)]
(1) Campesterol => 22alpha-Hydroxy-campesterol. Campesterol + Oxygen + [Reduced NADPH---hemoprotein reductase] <=> 22alpha-Hydroxy-campesterol + [Oxidized NADPH---hemoprotein reductase] + H2O (R07445, EC 1.14.14.178). Catalysed by steroid 22S-hydroxylase: 107859954; steroid 22S-hydroxylase: 107858413, 107877366.
(2) 22alpha-Hydroxy-campesterol => (22S)-22-Hydroxycampest-4-en-3-one. 22alpha-Hydroxy-campesterol + [Reduced NADPH---hemoprotein reductase] + Oxygen <=> (22S)-22-Hydroxycampest-4-en-3-one + [Oxidized NADPH---hemoprotein reductase] + 2 H2O (R07446, EC 1.14.19.79). Catalysed by 3beta,22alpha-dihydroxysteroid 3-dehydrogenase: 107873297.
(3) (22S)-22-Hydroxycampest-4-en-3-one => 22alpha-Hydroxy-5alpha-campestan-3-one. (22S)-22-Hydroxycampest-4-en-3-one + NADPH + H+ <=> 22alpha-Hydroxy-5alpha-campestan-3-one + NADP+ (R07447, EC 1.3.1.22). Catalysed by steroid 5-alpha-reductase: 107877137, 107877138, 107842109.
(4) 22alpha-Hydroxy-5alpha-campestan-3-one => 3-Dehydro-6-deoxoteasterone. 22alpha-Hydroxy-5alpha-campestan-3-one + [Reduced NADPH---hemoprotein reductase] + Oxygen <=> 3-Dehydro-6-deoxoteasterone + [Oxidized NADPH---hemoprotein reductase] + H2O (R07791, EC 1.14.14.147). Catalysed by 3-epi-6-deoxocathasterone 23-monooxygenase: 107860019; 3-epi-6-deoxocathasterone 23-monooxygenase: 107861744.
(5) 3-Dehydro-6-deoxoteasterone <=> 6-Deoxotyphasterol. Reaction R07473. No gene is listed for this step.
(6) 6-Deoxotyphasterol => 6-Deoxocastasterone. 6-Deoxotyphasterol + NADPH + H+ + Oxygen <=> 6-Deoxocastasterone + NADP+ + H2O (R07474, EC 1.14.-.-). Catalysed by typhasterol/6-deoxotyphasterol 2alpha-hydroxylase: 107861664.
(7) 6-Deoxocastasterone => 6alpha-Hydroxycastasterone. 6-Deoxocastasterone + Oxygen + [Reduced NADPH---hemoprotein reductase] <=> 6alpha-Hydroxycastasterone + H2O + [Oxidized NADPH---hemoprotein reductase] (R07450, EC 1.14.14.179). Catalysed by brassinosteroid 6-oxygenase: 107860427; brassinosteroid 6-oxygenase / brassinolide synthase: 107861006.
(8) 6alpha-Hydroxycastasterone => Castasterone. 6alpha-Hydroxycastasterone + Oxygen + [Reduced NADPH---hemoprotein reductase] <=> Castasterone + 2 H2O + [Oxidized NADPH---hemoprotein reductase] (R07451, EC 1.14.14.179). Catalysed by brassinosteroid 6-oxygenase: 107860427; brassinosteroid 6-oxygenase / brassinolide synthase: 107861006.

[Further reactions]
  Campest-4-en-3-one => 5alpha-Campestan-3-one. Campest-4-en-3-one + NADPH + H+ <=> 5alpha-Campestan-3-one + NADP+ (R07429, EC 1.3.1.22). Catalysed by steroid 5-alpha-reductase: 107877137, 107877138, 107842109.
  5alpha-Campestan-3-one => 22alpha-Hydroxy-5alpha-campestan-3-one. 5alpha-Campestan-3-one + Oxygen + [Reduced NADPH---hemoprotein reductase] <=> 22alpha-Hydroxy-5alpha-campestan-3-one + [Oxidized NADPH---hemoprotein reductase] + H2O (R07453, EC 1.14.14.178). Catalysed by steroid 22S-hydroxylase: 107859954; steroid 22S-hydroxylase: 107858413, 107877366.
  6-Deoxocathasterone => 6-Deoxoteasterone. 6-Deoxocathasterone + Oxygen <=> 6-Deoxoteasterone + H2O (R07448, EC 1.14.-.-). Catalysed by 3-epi-6-deoxocathasterone 23-monooxygenase: 107860019; 3-epi-6-deoxocathasterone 23-monooxygenase: 107861744.
  3-Dehydro-6-deoxoteasterone => 3-Dehydroteasterone. 3-Dehydro-6-deoxoteasterone + 2 Oxygen + 2 [Reduced NADPH---hemoprotein reductase] <=> 3-Dehydroteasterone + 3 H2O + 2 [Oxidized NADPH---hemoprotein reductase] (R07457, EC 1.14.14.179). Catalysed by brassinosteroid 6-oxygenase: 107860427.
  Typhasterol => Castasterone. Typhasterol + NADPH + H+ + Oxygen <=> Castasterone + NADP+ + H2O (R07470, EC 1.14.-.-). Catalysed by typhasterol/6-deoxotyphasterol 2alpha-hydroxylase: 107861664.
  Castasterone => Brassinolide. Castasterone + [Reduced NADPH---hemoprotein reductase] + Oxygen <=> Brassinolide + [Oxidized NADPH---hemoprotein reductase] + 2 H2O (R07471, EC 1.14.14.180). Catalysed by brassinosteroid 6-oxygenase / brassinolide synthase: 107861006.
  Brassinolide <=> 26-Hydroxybrassinolide (R09762, EC 1.14.-.-). Catalysed by PHYB activation tagged suppressor 1: 107841111, 107861879, 107874777.
  Castasterone <=> 26-Hydroxycastasterone (R09761, EC 1.14.-.-). Catalysed by PHYB activation tagged suppressor 1: 107841111, 107861879, 107874777.
  6-Deoxoteasterone => Teasterone. 6-Deoxoteasterone + 2 Oxygen + 2 [Reduced NADPH---hemoprotein reductase] <=> Teasterone + 3 H2O + 2 [Oxidized NADPH---hemoprotein reductase] (R07455, EC 1.14.14.179). Catalysed by brassinosteroid 6-oxygenase: 107860427.
  6-Deoxoteasterone <=> 3-Dehydro-6-deoxoteasterone. 6-Deoxoteasterone + [Reduced NADPH---hemoprotein reductase] + Oxygen <=> 3-Dehydro-6-deoxoteasterone + [Oxidized NADPH---hemoprotein reductase] + 2 H2O (R12965, EC 1.14.19.79). Catalysed by 3beta,22alpha-dihydroxysteroid 3-dehydrogenase: 107873297.
  3-epi-6-Deoxocathasterone => 6-Deoxotyphasterol. 3-epi-6-Deoxocathasterone + [Reduced NADPH---hemoprotein reductase] + Oxygen <=> 6-Deoxotyphasterol + [Oxidized NADPH---hemoprotein reductase] + H2O (R07792, EC 1.14.14.147). Catalysed by 3-epi-6-deoxocathasterone 23-monooxygenase: 107860019; 3-epi-6-deoxocathasterone 23-monooxygenase: 107861744.
  6-Deoxotyphasterol => Typhasterol. 6-Deoxotyphasterol + 2 Oxygen + 2 [Reduced NADPH---hemoprotein reductase] <=> Typhasterol + 3 H2O + 2 [Oxidized NADPH---hemoprotein reductase] (R07458, EC 1.14.14.179). Catalysed by brassinosteroid 6-oxygenase: 107860427.
  Campestanol => 6-Deoxocathasterone. Campestanol + Oxygen + [Reduced NADPH---hemoprotein reductase] <=> 6-Deoxocathasterone + [Oxidized NADPH---hemoprotein reductase] + H2O (R07454, EC 1.14.14.178). Catalysed by steroid 22S-hydroxylase: 107859954; steroid 22S-hydroxylase: 107858413, 107877366.
  6-Oxocampestanol => Cathasterone. 6-Oxocampestanol + Oxygen + NADPH <=> Cathasterone + NADP+ + H2O (R07430, EC 1.14.13.-). Catalysed by steroid 22S-hydroxylase: 107859954.
  Cathasterone => Teasterone. Cathasterone + Oxygen + Reduced acceptor <=> Teasterone + H2O + Acceptor (R07431, EC 1.14.-.-). Catalysed by 3-epi-6-deoxocathasterone 23-monooxygenase: 107860019; 3-epi-6-deoxocathasterone 23-monooxygenase: 107861744.
  Campest-4-en-3-one => (22S)-22-Hydroxycampest-4-en-3-one. Campest-4-en-3-one + Oxygen + [Reduced NADPH---hemoprotein reductase] <=> (22S)-22-Hydroxycampest-4-en-3-one + [Oxidized NADPH---hemoprotein reductase] + H2O (R07452, EC 1.14.14.178). Catalysed by steroid 22S-hydroxylase: 107859954; steroid 22S-hydroxylase: 107858413, 107877366.
  (22S)-22-Hydroxycampest-4-en-3-one => (22R,23R)-22,23-Dihydroxy-campest-4-en-3-one. (22S)-22-Hydroxycampest-4-en-3-one + [Reduced NADPH---hemoprotein reductase] + Oxygen <=> (22R,23R)-22,23-Dihydroxy-campest-4-en-3-one + [Oxidized NADPH---hemoprotein reductase] + H2O (R07787, EC 1.14.14.147). Catalysed by 3-epi-6-deoxocathasterone 23-monooxygenase: 107860019; 3-epi-6-deoxocathasterone 23-monooxygenase: 107861744.
  22alpha-Hydroxy-campesterol => (22R,23R)-22,23-Dihydroxycampesterol. 22alpha-Hydroxy-campesterol + [Reduced NADPH---hemoprotein reductase] + Oxygen <=> (22R,23R)-22,23-Dihydroxycampesterol + [Oxidized NADPH---hemoprotein reductase] + H2O (R07786, EC 1.14.14.147). Catalysed by 3-epi-6-deoxocathasterone 23-monooxygenase: 107860019; 3-epi-6-deoxocathasterone 23-monooxygenase: 107861744.

This pathway is Brassinosteroid biosynthesis - Capsicum annuum (peppers).
KEGG pathway cann00905
Class: Metabolism > Metabolism of terpenoids and polyketides

[Modules complete in this genome]
  Castasterone biosynthesis, plants, campesterol => castasterone (M00371)
